Aromatic Compound degradation in Enterovibrio calviensis DSM 14347
Subsystem of EMBL GEMs Enterovibrio calviensis DSM 14347, a genome-scale metabolic model of Enterovibrio calviensis DSM 14347. It holds 3 reactions and 1 gene.
The model file names no subsystems; reactions are grouped by the subsystem or pathway that their identifiers have in BiGG, VMH, KEGG or MetaCyc, so a group may be only a fragment of its pathway.

- NAD+ + Benzyl alcohol <-> H+ + NADH + Benzaldehyde in the cytosol. Benzyl alcohol dehydrogenase (EC 1.1.1.90), no gene assigned.
- H2O + NAD+ + Benzaldehyde -> 2 H+ + NADH + Benzoate in the cytosol. Benzaldehyde dehydrogenase (EC 1.2.1.29), encoded by WP_028023234.1.
- H2O + NAD+ + 4-Hydroxybenzaldehyde -> 4-Hydroxybenzoate + 2 H+ + NADH in the cytosol. VNDH 2 (EC 1.2.1.64), encoded by WP_028023234.1.